Pathway: Styrene degradation - Mycolicibacterium pallens
KEGG pathway mpae00643
Organism: Mycolicibacterium pallens (Prokaryotes > Bacteria > Actinomycetota > Mycolicibacterium)
Genes are placed on KEGG's reference pathway by orthology. The organism may not use every step.
Class: Metabolism > Xenobiotics biodegradation and metabolism

## Reactions
- Homogentisate => 4-Maleylacetoacetate. Homogentisate + Oxygen <=> 4-Maleylacetoacetate (R02519, EC 1.13.11.5). Catalysed by homogentisate 1,2-dioxygenase: K0O64_08335.
- Acrylonitrile => Acrylamide. Acrylamide <=> Acrylonitrile + H2O (R05379, EC 4.2.1.84). Catalysed by nitrile hydratase subunit alpha: nthA (K0O64_05505); nitrile hydratase subunit beta: nthB (K0O64_05500).
- Acrylamide => Acrylic acid. Acrylic acid + Ammonia <=> Acrylamide + H2O (R05551, EC 3.5.1.4). Catalysed by amidase: K0O64_10540, K0O64_15480, K0O64_19155, K0O64_22370.
- Phenylacetonitrile => 2-Phenylacetamide. Phenylacetonitrile + H2O <=> 2-Phenylacetamide (R07854, EC 4.2.1.84). Catalysed by nitrile hydratase subunit alpha: nthA; nitrile hydratase subunit beta: nthB.
- 2-Phenylacetamide => Phenylacetic acid. 2-Phenylacetamide + H2O <=> Phenylacetic acid + Ammonia (R02540, EC 3.5.1.4). Catalysed by amidase: K0O64_10540, K0O64_15480, K0O64_19155, K0O64_22370.
